EMBL GEMs Nocardia asteroides NBRC 15531: Valine, leucine and isoleucine degradation
Organism: Nocardia asteroides NBRC 15531
4 reactions and 4 genes.
The model file names no subsystems; reactions are grouped by the subsystem or pathway that their identifiers have in BiGG, VMH, KEGG or MetaCyc, so a group may be only a fragment of its pathway.

- H2O + 2-Methylprop-2-enoyl-CoA => (S)-3-Hydroxyisobutyryl-CoA in the cytosol. 3-hydroxyacyl-CoA dehydratase (3-hydroxyisobutyryl-CoA) (mitochondria) (EC 4.2.1.17), no gene assigned.
- H2O + Trans-2-Methylbut-2-enoyl-CoA <=> (S)-3-Hydroxy-2-methylbutyryl-CoA in the cytosol. 2 Methylprop 2 enoyl CoA  2 Methylbut 2 enoyl CoA (EC 4.2.1.17), encoded by EL493_RS06345 or EL493_RS29695.
- NAD+ + (S)-3-Hydroxy-2-methylbutyryl-CoA <=> H+ + NADH + 2-Methyl-3-acetoacetyl-CoA in the cytosol. 3 hydroxyacyl CoA dehydrogenase  2 Methylacetoacetyl CoA (EC 1.1.1.35), no gene assigned.
- CoA + 2-Methyl-3-acetoacetyl-CoA => Acetyl-CoA + Propanoyl-CoA in the cytosol. 2-Methylacetyl-CoA thiolase (EC 2.3.1.9), encoded by EL493_RS30705 or EL493_RS16380.